Valine, leucine, and isoleucine metabolism in Lactobacillus sanfranciscensis TMW 1 2137
Subsystem of AGORA2 Lactobacillus sanfranciscensis TMW 1 2137, a genome-scale metabolic model of Lactobacillus sanfranciscensis TMW 1 2137, version 2.01. It holds 6 reactions and 1 gene.
Reactions are grouped by the subsystem they have in other AGORA2 strains.

1. 3-Methylbutanoyl-CoA:(acceptor) 2,3-oxidoreductase (NAD)
   Isovaleryl-CoA + Nicotinamide adenine dinucleotide <=> 3-methylbut-2-enoyl-CoA(4-) + proton + Nicotinamide adenine dinucleotide - reduced  (cytoplasm)

2. Methylcrotonyl-CoA carboxylase, EC 6.4.1.4
   3-methylbut-2-enoyl-CoA(4-) + ATP + Bicarbonate <=> trans-3-methylglutaconyl-CoA(5-) + ADP + proton + hydrogenphosphate  (cytoplasm)
   MetaNetX MNXR3438

3. (S)-3-Hydroxy-3-methylglutaryl-CoA hydro-lyase, EC 4.2.1.18
   Hydroxymethylglutaryl-CoA <=> trans-3-methylglutaconyl-CoA(5-) + Water  (cytoplasm)
   MetaNetX MNXR3519

4. ile-L[c]:nad[c]+ oxidoreductase(deaminating), EC 1.4.1.9
   Water + L-isoleucine + Nicotinamide adenine dinucleotide <=> 3-methyl-2-oxopentanoate + proton + Nicotinamide adenine dinucleotide - reduced + Ammonium  (cytoplasm)
   MetaNetX MNXR93748

5. 2-oxoisovalerate dehydrogenase (acylating; 3-methyl-2-oxopentanoate), EC 1.2.1.25
   3-methyl-2-oxopentanoate + Coenzyme A + Nicotinamide adenine dinucleotide => 2-methylbutanoyl-CoA(4-) + Carbon dioxide + Nicotinamide adenine dinucleotide - reduced  (cytoplasm)
   MetaNetX MNXR79602

6. 2-Methylacetyl-CoA thiolase, EC 2.3.1.16
   2-methylacetoacetyl-CoA(4-) + Coenzyme A => Acetyl-CoA + Propanoyl-CoA  (cytoplasm)
   Genes: BGL37_RS06260
   MetaNetX MNXR342